Organism: Methanococcus voltae A3. Proteins placed by automatic annotation (unreviewed entries).

Sub-pathway: L-ornithine and N-acetyl-L-glutamate from L-glutamate and N(2)-acetyl-L-ornithine (cyclic)
Step 1 of 1: glutamate N-acetyltransferase (EC 2.3.1.35). Genes: argJ (Mvol_0199, D7DRU9)
  N(2)-acetyl-L-ornithine + L-glutamate = N-acetyl-L-glutamate + L-ornithine [RHEA:15349]

Sub-pathway: N(2)-acetyl-L-ornithine from L-glutamate
Step 2 of 4: acetylglutamate kinase (EC 2.7.2.8). Genes: argB (Mvol_1369, D7DV65)
  N-acetyl-L-glutamate + ATP = N-acetyl-L-glutamyl 5-phosphate + ADP [RHEA:14629]
Step 3 of 4: N-acetyl-gamma-glutamyl-phosphate reductase (EC 1.2.1.38). Genes: argC (Mvol_1514, D7DQP2)
  N-acetyl-L-glutamate 5-semialdehyde + phosphate + NADP(+) = N-acetyl-L-glutamyl 5-phosphate + NADPH + H(+) [RHEA:21588]
Step 4 of 4: acetylornithine transaminase (EC 2.6.1.11). Genes: argD (Mvol_0844, D7DTP3)
  N(2)-acetyl-L-ornithine + 2-oxoglutarate = N-acetyl-L-glutamate 5-semialdehyde + L-glutamate [RHEA:18049]

Sub-pathway: carbamoyl phosphate from bicarbonate
Step 1 of 1: carbamoyl-phosphate synthase (glutamine-hydrolyzing) (EC 6.3.5.5). Genes: carA (Mvol_1173, D7DUM0)
  hydrogencarbonate + L-glutamine + 2 ATP + H2O = carbamoyl phosphate + L-glutamate + 2 ADP + phosphate + 2 H(+) [RHEA:18633]
  L-glutamine + H2O = L-glutamate + NH4(+) [RHEA:15889]

Sub-pathway: L-arginine from L-ornithine and carbamoyl phosphate
Step 2 of 3: argininosuccinate synthase (EC 6.3.4.5). Genes: argG (Mvol_1436, D7DQG4)
  L-citrulline + L-aspartate + ATP = 2-(N(omega)-L-arginino)succinate + AMP + diphosphate + H(+) [RHEA:10932]
Step 3 of 3: argininosuccinate lyase (EC 4.3.2.1). Genes: argH (Mvol_1423, D7DQF2)
  2-(N(omega)-L-arginino)succinate = fumarate + L-arginine [RHEA:24020]

Pathway: L-arginine biosynthesis (amino-acid biosynthesis) in Methanococcus voltae A3.
